# Glycine, serine and threonine metabolism - Campylobacter insulaenigrae
KEGG pathway cis00260
Organism: Campylobacter insulaenigrae (Prokaryotes > Bacteria > Campylobacterota > Campylobacter)
The steps and any description are KEGG's general ones. This genome's genes are matched to them by orthology.
Class: Metabolism > Amino acid metabolism

Serine is derived from 3-phospho-D-glycerate, an intermediate of glycolysis, and glycine is derived from serine. Threonine is an essential amino acid, which animals cannot synthesize. In bacteria and plants, threonine is derived from aspartate.

Threonine biosynthesis, aspartate => homoserine => threonine (module M00018, complete in this genome):
Step 1: L-Aspartate => 4-Phospho-L-aspartate. ATP + L-Aspartate <=> ADP + 4-Phospho-L-aspartate (R00480, EC 2.7.2.4). Catalysed by aspartate kinase: lysC (CINS_0649).
Step 2: 4-Phospho-L-aspartate => L-Aspartate 4-semialdehyde. L-Aspartate 4-semialdehyde + Orthophosphate + NADP+ <=> 4-Phospho-L-aspartate + NADPH + H+ (R02291, EC 1.2.1.11). Catalysed by aspartate-semialdehyde dehydrogenase: asd (CINS_0448).
Step 3: L-Aspartate 4-semialdehyde <=> L-Homoserine. L-Homoserine + NAD+ <=> L-Aspartate 4-semialdehyde + NADH + H+ (R01773, EC 1.1.1.3). Catalysed by homoserine dehydrogenase: hom (CINS_1358). Alternatively: L-Homoserine + NADP+ <=> L-Aspartate 4-semialdehyde + NADPH + H+ (R01775, EC 1.1.1.3). Catalysed by homoserine dehydrogenase: hom.
Step 4: L-Homoserine => O-Phospho-L-homoserine. ATP + L-Homoserine <=> ADP + O-Phospho-L-homoserine (R01771, EC 2.7.1.39). Catalysed by homoserine kinase: thrB (CINS_0210).
Step 5: O-Phospho-L-homoserine => L-Threonine. O-Phospho-L-homoserine + H2O <=> L-Threonine + Orthophosphate (R01466, EC 4.2.3.1). Catalysed by threonine synthase: thrC (CINS_0869).

Serine biosynthesis, glycerate-3P => serine (module M00020, complete in this genome):
Step 1: 3-Phospho-D-glycerate <=> 3-Phosphonooxypyruvate. 3-Phospho-D-glycerate + NAD+ <=> 3-Phosphonooxypyruvate + NADH + H+ (R01513, EC 1.1.1.95). Catalysed by D-3-phosphoglycerate dehydrogenase / 2-oxoglutarate reductase: serA (CINS_1150).
Step 2: 3-Phosphonooxypyruvate <=> O-Phospho-L-serine. O-Phospho-L-serine + 2-Oxoglutarate <=> 3-Phosphonooxypyruvate + L-Glutamate (R04173, EC 2.6.1.52). Catalysed by phosphoserine aminotransferase: serC (CINS_1298).
Step 3: O-Phospho-L-serine => L-Serine. O-Phospho-L-serine + H2O <=> L-Serine + Orthophosphate (R00582, EC 3.1.3.3). Catalysed by phosphoserine phosphatase: serB (CINS_1315).

Further reactions:
  Glycine <=> L-Serine. 5,10-Methylenetetrahydrofolate + Glycine + H2O <=> Tetrahydrofolate + L-Serine (R00945, EC 2.1.2.1). Catalysed by glycine hydroxymethyltransferase: glyA (CINS_0555).
  L-Serine => Pyruvate. L-Serine <=> Pyruvate + Ammonia (R00220, EC 4.3.1.17, 4.3.1.19). Catalysed by L-serine dehydratase: sdaA (CINS_0087); threonine dehydratase: ilvA (CINS_0935).
  L-Allothreonine => L-2-Amino-3-oxobutanoic acid. L-Allothreonine + NADP+ <=> L-2-Amino-3-oxobutanoic acid + NADPH + H+ (R10851, EC 1.1.1.381). Catalysed by 3-hydroxy acid dehydrogenase / malonic semialdehyde reductase: CINS_0939.
  L-Threonine => 2-Oxobutanoate. L-Threonine <=> 2-Oxobutanoate + Ammonia (R00996, EC 4.3.1.19). Catalysed by threonine dehydratase: ilvA.
  L-Serine => Phosphatidylserine. CDP-diacylglycerol + L-Serine <=> CMP + Phosphatidylserine (R01800, EC 2.7.8.8). Catalysed by CDP-diacylglycerol---serine O-phosphatidyltransferase: pssA (CINS_1228).
  L-Serine => L-Tryptophan. L-Serine + Indoleglycerol phosphate <=> L-Tryptophan + D-Glyceraldehyde 3-phosphate + H2O (R02722, EC 4.2.1.20). Catalysed by tryptophan synthase beta chain: trpB (CINS_1296).
  2-Phospho-D-glycerate <=> 3-Phospho-D-glycerate (R01518, EC 5.4.2.12). Catalysed by 2,3-bisphosphoglycerate-independent phosphoglycerate mutase: pgm (CINS_0265).

Modules complete in this genome:
  Serine biosynthesis, glycerate-3P => serine (M00020)
  Threonine biosynthesis, aspartate => homoserine => threonine (M00018)
